EMBL GEMs Rhodococcus aetherivorans IcdP1: Membrane bioenergetics
Organism: Rhodococcus aetherivorans IcdP1
3 reactions and 3 genes.
The model file names no subsystems; reactions are grouped by the subsystem or pathway that their identifiers have in BiGG, VMH, KEGG or MetaCyc, so a group may be only a fragment of its pathway.

1. FMN reductase  NADPH dependent
   FMN + H+ + NADPH -> NADP+ + Flavin mononucleotide reduced  (cytosol)
   Genes: WP_082120298.1

2. NADH dehydrogenase  Menaquinone 7  no proton
   H+ + NADH + Menaquinone 7 -> NAD+ + Menaquinol 7  (cytosol)
   Genes: WP_050035279.1 or WP_050036294.1

3. Nitrate reductase
   2 H+ [cytosol] + Nitrate [cytosol] + Menaquinol 7 [cytosol] -> H2O [cytosol] + Nitrite [cytosol] + 2 H+ [extracellular space] + Menaquinone 7 [cytosol]